Citrate cycle (TCA cycle) - Nitrobacter sp. CN101
KEGG pathway nitr00020
Organism: Nitrobacter sp. CN101
Projected from a reference pathway through KEGG orthologs, so not all of it need apply to this organism.
Only part of this genome's gene assignments is listed here.
Class: Metabolism > Carbohydrate metabolism

Reactions:
* Enzyme N6-(dihydrolipoyl)lysine <=> Enzyme N6-(lipoyl)lysine. Enzyme N6-(dihydrolipoyl)lysine + NAD+ <=> Enzyme N6-(lipoyl)lysine + NADH + H+ (R07618, EC 1.8.1.4). Catalysed by dihydrolipoyl dehydrogenase: lpdA_1 (NvuCN101_05720), lpdA_2 (NvuCN101_23870).
* Succinyl-CoA <=> Succinate. ATP + Succinate + CoA <=> ADP + Orthophosphate + Succinyl-CoA (R00405, EC 6.2.1.5). Catalysed by succinyl-CoA synthetase alpha subunit: sucD (NvuCN101_05760); succinyl-CoA synthetase beta subunit: sucC (NvuCN101_05770).
* Fumarate <=> (S)-Malate. (S)-Malate <=> Fumarate + H2O (R01082, EC 4.2.1.2). Catalysed by fumarate hydratase, class II: fumC (NvuCN101_15810).
* Pyruvate + Thiamin diphosphate => 2-(alpha-Hydroxyethyl)thiamine diphosphate. Pyruvate + Thiamin diphosphate <=> 2-(alpha-Hydroxyethyl)thiamine diphosphate + CO2 (R00014, EC 1.2.4.1). Catalysed by pyruvate dehydrogenase E1 component subunit beta: NvuCN101_23830.
* 2-(alpha-Hydroxyethyl)thiamine diphosphate + Enzyme N6-(lipoyl)lysine <=> [Dihydrolipoyllysine-residue acetyltransferase] S-acetyldihydrolipoyllysine + Thiamin diphosphate (R03270, EC 1.2.4.1). Catalysed by pyruvate dehydrogenase E1 component subunit beta: NvuCN101_23830.
